CTP biosynthesis via de novo pathway in Streptomyces fodineus

Class: Pyrimidine metabolism. Proteins placed by automatic annotation (unreviewed entries).

Sub-pathway: UDP from UMP (UMPK route)
Step 1 of 1: UMP kinase (EC 2.7.4.22). Genes: pyrH (BFF78_12945, A0A1D7Y898)
  UMP + ATP = UDP + ADP [RHEA:24400]

Sub-pathway: CTP from UDP
Step 2 of 2: CTP synthase (glutamine hydrolyzing) (EC 6.3.4.2). Genes: BFF78_10705 (A0A1D7Y7L0)
  UTP + L-glutamine + ATP + H2O = CTP + L-glutamate + ADP + phosphate + 2 H(+) [RHEA:26426]
Step 2 of 2: CTP synthase (glutamine hydrolyzing) (EC 6.3.4.2). Genes: pyrG (BFF78_32550, A0A1D7YI08)
  UTP + L-glutamine + ATP + H2O = CTP + L-glutamate + ADP + phosphate + 2 H(+) [RHEA:26426]
  L-glutamine + H2O = L-glutamate + NH4(+) [RHEA:15889]
  UTP + NH4(+) + ATP = CTP + ADP + phosphate + 2 H(+) [RHEA:16597]
